L-methionine biosynthesis via de novo pathway in Rufibacter latericius

Class: Amino-acid biosynthesis. Proteins placed by automatic annotation (unreviewed entries).

Sub-pathway: L-homocysteine from O-succinyl-L-homoserine
Step 1 of 1. Genes: metZ (EFB08_02940, A0A3M9N123)
  O-succinyl-L-homoserine + hydrogen sulfide = L-homocysteine + succinate [RHEA:27826]

Sub-pathway: L-homoserine from L-aspartate
Step 1 of 3: aspartate kinase (EC 2.7.2.4). Genes: EFB08_19905 (A0A3M9MCR1), EFB08_06160 (A0A3M9MVT2), EFB08_01265 (A0A3M9N078)
  L-aspartate + ATP = 4-phospho-L-aspartate + ADP [RHEA:23776]
Step 2 of 3: aspartate-semialdehyde dehydrogenase (EC 1.2.1.11). Genes: asd (EFB08_15380, A0A3M9MLF4)
  L-aspartate 4-semialdehyde + phosphate + NADP(+) = 4-phospho-L-aspartate + NADPH + H(+) [RHEA:24284]
Step 3 of 3: homoserine dehydrogenase (EC 1.1.1.3). Genes: EFB08_06170 (A0A3M9MUZ6)
  L-homoserine + NADP(+) = L-aspartate 4-semialdehyde + NADPH + H(+) [RHEA:15761]

Sub-pathway: L-methionine from L-homocysteine (MetH route)
Step 1 of 1: methionine synthase (EC 2.1.1.13). Genes: EFB08_03150 (A0A3M9N169)
  (6S)-5-methyl-5,6,7,8-tetrahydrofolate + L-homocysteine = (6S)-5,6,7,8-tetrahydrofolate + L-methionine [RHEA:11172]

Sub-pathway: O-acetyl-L-homoserine from L-homoserine
Step 1 of 1: homoserine O-acetyltransferase (EC 2.3.1.31). Genes: metX (EFB08_06175, A0A3M9MU28), metX (EFB08_02950, A0A3M9N2U6)
  L-homoserine + acetyl-CoA = O-acetyl-L-homoserine + CoA [RHEA:13701]
